A KEGG organism pathway
Organism: Marinobacter sp. JH2 (Prokaryotes > Bacteria > other Gammaproteobacteria > Marinobacter)
Derived from the reference map by orthology, which does not show that the pathway is active here.

[Reaction sequence 1]
(1) Catechol => 2-Hydroxymuconate semialdehyde. Catechol + Oxygen <=> 2-Hydroxymuconate semialdehyde (R00816, EC 1.13.11.2). Catalysed by catechol 2,3-dioxygenase: xylE (MARI_05400).
(2) 2-Hydroxymuconate semialdehyde => 2-Hydroxymuconate. 2-Hydroxymuconate semialdehyde + NAD+ + H2O <=> 2-Hydroxymuconate + NADH + H+ (R02762, EC 1.2.1.85). Catalysed by aminomuconate-semialdehyde/2-hydroxymuconate-6-semialdehyde dehydrogenase: xylG (MARI_05430).
(3) 2-Hydroxymuconate <=> gamma-Oxalocrotonate (R03966, EC 5.3.2.6). Catalysed by 4-oxalocrotonate tautomerase: dmpI (MARI_05410).
(4) gamma-Oxalocrotonate => 2-Hydroxy-2,4-pentadienoate. gamma-Oxalocrotonate <=> 2-Hydroxy-2,4-pentadienoate + CO2 (R02602, EC 4.1.1.77). Catalysed by 2-oxo-3-hexenedioate decarboxylase: tesE (MARI_05470).
(5) 2-Hydroxy-2,4-pentadienoate => 4-Hydroxy-2-oxopentanoate. 2-Hydroxy-2,4-pentadienoate + H2O <=> 4-Hydroxy-2-oxopentanoate (R02601, EC 4.2.1.80). Catalysed by 2-oxopent-4-enoate/cis-2-oxohex-4-enoate hydratase: xylJ (MARI_05440).
(6) 4-Hydroxy-2-oxopentanoate => Pyruvate + Acetaldehyde. Acetaldehyde + Pyruvate <=> 4-Hydroxy-2-oxopentanoate (R00750, EC 4.1.3.39). Catalysed by 4-hydroxy-2-oxovalerate/4-hydroxy-2-oxohexanoate aldolase: bphI (MARI_05460).
(7) Acetaldehyde <=> Acetyl-CoA. Acetaldehyde + CoA + NAD+ <=> Acetyl-CoA + NADH + H+ (R00228, EC 1.2.1.10). Catalysed by acetaldehyde/propanal dehydrogenase: bphJ (MARI_05450).
(8) New starting compound: 4-Methylcatechol => 2-Hydroxy-5-methyl-cis,cis-muconic semialdehyde. 4-Methylcatechol + Oxygen <=> 2-Hydroxy-5-methyl-cis,cis-muconic semialdehyde (R05295, EC 1.13.11.2). Catalysed by catechol 2,3-dioxygenase: xylE.
(9) 2-Hydroxy-5-methyl-cis,cis-muconic semialdehyde => 2-Hydroxy-5-methyl-cis,cis-muconate. 2-Hydroxy-5-methyl-cis,cis-muconic semialdehyde + NAD+ + H2O <=> 2-Hydroxy-5-methyl-cis,cis-muconate + NADH + H+ (R05353, EC 1.2.1.85). Catalysed by aminomuconate-semialdehyde/2-hydroxymuconate-6-semialdehyde dehydrogenase: xylG.
(10) 2-Hydroxy-5-methyl-cis,cis-muconate <=> 2-Oxo-5-methyl-cis-muconate (R05389, EC 5.3.2.6). Catalysed by 4-oxalocrotonate tautomerase: dmpI.
(11) 2-Oxo-5-methyl-cis-muconate => 2-Hydroxy-cis-hex-2,4-dienoate. 2-Oxo-5-methyl-cis-muconate <=> 2-Hydroxy-cis-hex-2,4-dienoate + CO2 (R05374, EC 4.1.1.77). Catalysed by 2-oxo-3-hexenedioate decarboxylase: tesE.
(12) 2-Hydroxy-cis-hex-2,4-dienoate => 4-Hydroxy-2-oxohexanoic acid. 2-Hydroxy-cis-hex-2,4-dienoate + H2O <=> 4-Hydroxy-2-oxohexanoic acid (R05864, EC 4.2.1.132). Catalysed by 2-oxopent-4-enoate/cis-2-oxohex-4-enoate hydratase: xylJ.
(13) 4-Hydroxy-2-oxohexanoic acid => Pyruvate + Propanal. Propanal + Pyruvate <=> 4-Hydroxy-2-oxohexanoic acid (R05298, EC 4.1.3.43). Catalysed by 4-hydroxy-2-oxovalerate/4-hydroxy-2-oxohexanoate aldolase: bphI.
(14) Propanal <=> Propanoyl-CoA. Propanal + NAD+ + CoA <=> Propanoyl-CoA + NADH + H+ (R09097, EC 1.2.1.87). Catalysed by acetaldehyde/propanal dehydrogenase: bphJ.

[Further reactions]
* 2,3-Dihydroxytoluene => 2-Hydroxy-6-keto-2,4-heptadienoate. 2,3-Dihydroxytoluene + Oxygen <=> 2-Hydroxy-6-keto-2,4-heptadienoate (R04089, EC 1.13.11.2). Catalysed by catechol 2,3-dioxygenase: xylE.

[Compounds on the reference map, across all species]
Pyruvate; Acetyl-CoA; Acetaldehyde; Propanoyl-CoA; Propanal; 2-Hydroxy-2,4-pentadienoate; Toluate; 2,3-Dihydroxytoluene; 4-Hydroxy-2-oxopentanoate; 2-Hydroxy-6-keto-2,4-heptadienoate; p-Cymene; p-Cumic alcohol; 4-Isopropylbenzaldehyde; p-Cumate; cis-2,3-Dihydroxy-2,3-dihydro-p-cumate; 2,3-Dihydroxy-p-cumate; 2-Hydroxy-3-carboxy-6-oxo-7-methylocta-2,4-dienoate; 2-Hydroxy-6-oxo-7-methylocta-2,4-dienoate; 1,6-Dihydroxy-5-methylcyclohexa-2,4-dienecarboxylate; cis-1,2-Dihydroxy-4-methylcyclohexa-3,5-diene-1-carboxylate; 4-Methylcatechol; 1,2-Dihydroxy-6-methylcyclohexa-3,5-dienecarboxylate; p-Xylene; 4-Methylbenzyl alcohol; p-Tolualdehyde; 2-Hydroxy-5-methyl-cis,cis-muconic semialdehyde; 4-Hydroxy-2-oxohexanoic acid; m-Xylene; 3-Methylbenzaldehyde; m-Methylbenzoate; o-Xylene; 2-Methylbenzyl alcohol; 2-Methylbenzaldehyde; o-Toluate; 3-Methylbenzyl alcohol; 2-Hydroxy-5-methyl-cis,cis-muconate; 2-Oxo-5-methyl-cis-muconate; 2-Hydroxy-cis-hex-2,4-dienoate

The pathway described above: Xylene degradation - Marinobacter sp. JH2
KEGG pathway marj00622
Class: Metabolism > Xenobiotics biodegradation and metabolism

[Modules complete in this genome]
* Catechol meta-cleavage, catechol => acetyl-CoA / 4-methylcatechol => propanoyl-CoA (M00569)

[Related pathways]
* Glycolysis / Gluconeogenesis; Citrate cycle (TCA cycle); Toluene degradation; Propanoate metabolism
